Pyridoxal 5'-phosphate salvage in Komagataella phaffii CBS 7435

Class: Cofactor metabolism. Proteins placed by automatic annotation (unreviewed entries).

Other members. Genes: PDX3 (PP7435_Chr1-0767, F2QMV2)
